TRNA-queuosine biosynthesis in Candidatus Atelocyanobacterium thalassa isolate ALOHA

Class: tRNA modification. Proteins placed by automatic annotation (unreviewed entries).

Member: preQ1 synthase (EC 1.7.1.13). Genes: queF (UCYN_05630, D3EP90)
  7-aminomethyl-7-carbaguanine + 2 NADP(+) = 7-cyano-7-carbaguanine + 2 NADPH + 3 H(+) [RHEA:13409]
Member: tRNA-guanosine(34) preQ1 transglycosylase (EC 2.4.2.29). Genes: tgt (UCYN_05780, D3EPA2)
  7-aminomethyl-7-carbaguanine + guanosine(34) in tRNA = 7-aminomethyl-7-carbaguanosine(34) in tRNA + guanine [RHEA:24104]
Member: S-adenosylmethionine:tRNA ribosyltransferase-isomerase (EC 2.4.99.17). Genes: queA (UCYN_03840, D3ENS1)
  7-aminomethyl-7-carbaguanosine(34) in tRNA + S-adenosyl-L-methionine = epoxyqueuosine(34) in tRNA + adenine + L-methionine + 2 H(+) [RHEA:32155]
